Organism: Glycine max
Source: MapMan bin assignment (MapMan store resource 533)

Genes assigned to this bin (1):
- LOC100814660 (polyprenol reductase 2)

MapMan bin: Protein modification > glycosylation > N-linked glycosylation > dolichol-phosphate biosynthesis > polyprenol reductase (PPRD)
Identifier: 18.1.1.1.1
Parent bin: Protein modification > glycosylation > N-linked glycosylation > dolichol-phosphate biosynthesis
